Menaquinone biosynthesis in Telmatospirillum siberiense

Class: Quinol/quinone metabolism. Proteins placed by automatic annotation (unreviewed entries).

Sub-pathway: menaquinol from 1,4-dihydroxy-2-naphthoate
Step 1 of 2: 1,4-dihydroxy-2-naphthoate polyprenyltransferase (EC 2.5.1.74). Genes: menA (CWS72_01280, A0A2N3Q1H1)
  an all-trans-polyprenyl diphosphate + 1,4-dihydroxy-2-naphthoate + H(+) = a 2-demethylmenaquinol + CO2 + diphosphate [RHEA:26478]
Step 2 of 2: demethylmenaquinone methyltransferase (EC 2.1.1.163); 2-methoxy-6-polyprenyl-1,4-benzoquinol methylase (EC 2.1.1.201). Genes: ubiE (CWS72_25920, A0A2N3PMG6), ubiE (CWS72_17120, A0A2N3PSL5)
  a 2-demethylmenaquinol + S-adenosyl-L-methionine = a menaquinol + S-adenosyl-L-homocysteine + H(+) [RHEA:42640]
  a 2-methoxy-6-(all-trans-polyprenyl)benzene-1,4-diol + S-adenosyl-L-methionine = a 5-methoxy-2-methyl-3-(all-trans-polyprenyl)benzene-1,4-diol + S-adenosyl-L-homocysteine + H(+) [RHEA:28286]

Not placed at a step:
Member: 2-succinyl-5-enolpyruvyl-6-hydroxy-3-cyclohexene-1-carboxylic-acid synthase (EC 2.2.1.9). Genes: menD (CWS72_25900, A0A2N3PMH6)
  isochorismate + 2-oxoglutarate + H(+) = 5-enolpyruvoyl-6-hydroxy-2-succinyl-cyclohex-3-ene-1-carboxylate + CO2 [RHEA:25593]
Member: 1,4-dihydroxy-2-naphthoyl-CoA synthase (EC 4.1.3.36). Genes: menB (CWS72_25905, A0A2N3PMH3)
  2-succinylbenzoyl-CoA + H(+) = 1,4-dihydroxy-2-naphthoyl-CoA + H2O [RHEA:26562]
